Organism: Lotus japonicus
Source: MapMan bin assignment (MapMan store resource 543)

MAP4K-type protein kinase (1):
lotjagi2g1v0245400

MAP4K-type accessory protein kinase (2):
lotjagi5g1v0199900, lotjagi6g1v0033700

MapMan bin: External stimuli response > temperature > sensing and signalling > thermomorphogenesis regulation
Identifier: 26.4.1.4
Parent bin: External stimuli response > temperature > sensing and signalling
Child terms with annotated genes: External stimuli response > temperature > sensing and signalling > thermomorphogenesis regulation > MAP4K-type protein kinase (TOT3) (1); External stimuli response > temperature > sensing and signalling > thermomorphogenesis regulation > MAP4K-type accessory protein kinase (TOI4/5) (2)
